One subsystem of Candida_intermedia (sint-GEM), a genome-scale metabolic model of Sungouiella intermedia: 200 reactions and 18 genes (part 2 of 2).

- ATP + 1-phosphatidyl-1D-myo-inositol (1-16:0, 2-16:1) → H+ + ADP + 1-phosphatidyl-1D-myo-inositol 4-phosphate (1-16:0, 2-16:1) in the cell envelope. phosphatidylinositol 4-kinase (1-16:0, 2-16:1), cell envelope (EC 2.7.1.67), encoded by YJL100W [Candida_intermedia@Seq_744] or YLR305C [Candida_intermedia@Seq_1262]. PMID 22345606.
- ATP + 1-phosphatidyl-1D-myo-inositol 4-phosphate (1-16:0, 2-16:1) → H+ + ADP + 1-phosphatidyl-1D-myo-inositol 4,5-bisphosphate (1-16:0, 2-16:1) in the cell envelope. PI 4-P 5-kinase (1-16:0, 2-16:1), cell envelope (EC 2.7.1.68), encoded by YDR208W [Candida_intermedia@Seq_2209]. PMID 22345606.
- 1-phosphatidyl-1D-myo-inositol 4,5-bisphosphate (1-16:0, 2-16:1) + H2O → 1-phosphatidyl-1D-myo-inositol 4-phosphate (1-16:0, 2-16:1) + phosphate in the cell envelope. PI 4,5-P2 phosphatase (1-16:0, 2-16:1), cell envelope (EC 3.1.3.-, 3.1.3.36), encoded by YNL106C [Candida_intermedia@Seq_3335] or YNL106C [Candida_intermedia@Seq_3663]. PMID 22345606.
- 1-phosphatidyl-1D-myo-inositol 4-phosphate (1-16:0, 2-16:1) + H2O → 1-phosphatidyl-1D-myo-inositol (1-16:0, 2-16:1) + phosphate in the cell envelope. PI 4-P phosphatase (1-16:0, 2-16:1), cell envelope (EC 3.1.3.-, 3.1.3.36), encoded by YNL106C [Candida_intermedia@Seq_3335] or YNL106C [Candida_intermedia@Seq_3663]. PMID 22345606.
- H2O + 1-phosphatidyl-1D-myo-inositol 3,5-bisphosphate (1-16:1, 2-16:1) → phosphate + 1-phosphatidyl-1D-myo-inositol 3-phosphate (1-16:1, 2-16:1) in the cell envelope. PI 3,5-P2 phosphatase (1-16:1, 2-16:1), cell envelope (EC 3.1.3.-, 3.1.3.36), encoded by YNL106C [Candida_intermedia@Seq_3335] or YNL106C [Candida_intermedia@Seq_3663]. PMID 22345606.
- H2O + 1-phosphatidyl-1D-myo-inositol 3-phosphate (1-16:1, 2-16:1) → 1-phosphatidyl-1D-myo-inositol (1-16:1, 2-16:1) + phosphate in the cell envelope. PI 3-P phosphatase (1-16:1, 2-16:1), cell envelope (EC 3.1.3.-, 3.1.3.36), encoded by YNL106C [Candida_intermedia@Seq_3335] or YNL106C [Candida_intermedia@Seq_3663]. PMID 22345606.
- ATP + 1-phosphatidyl-1D-myo-inositol (1-16:1, 2-16:1) → H+ + ADP + 1-phosphatidyl-1D-myo-inositol 4-phosphate (1-16:1, 2-16:1) in the cell envelope. phosphatidylinositol 4-kinase (1-16:1, 2-16:1), cell envelope (EC 2.7.1.67), encoded by YJL100W [Candida_intermedia@Seq_744] or YLR305C [Candida_intermedia@Seq_1262]. PMID 22345606.
- ATP + 1-phosphatidyl-1D-myo-inositol 4-phosphate (1-16:1, 2-16:1) → H+ + ADP + 1-phosphatidyl-1D-myo-inositol 4,5-bisphosphate (1-16:1, 2-16:1) in the cell envelope. PI 4-P 5-kinase (1-16:1, 2-16:1), cell envelope (EC 2.7.1.68), encoded by YDR208W [Candida_intermedia@Seq_2209]. PMID 22345606.
- 1-phosphatidyl-1D-myo-inositol 4,5-bisphosphate (1-16:1, 2-16:1) + H2O → 1-phosphatidyl-1D-myo-inositol 4-phosphate (1-16:1, 2-16:1) + phosphate in the cell envelope. PI 4,5-P2 phosphatase (1-16:1, 2-16:1), cell envelope (EC 3.1.3.-, 3.1.3.36), encoded by YNL106C [Candida_intermedia@Seq_3335] or YNL106C [Candida_intermedia@Seq_3663]. PMID 22345606.
- 1-phosphatidyl-1D-myo-inositol 4-phosphate (1-16:1, 2-16:1) + H2O → 1-phosphatidyl-1D-myo-inositol (1-16:1, 2-16:1) + phosphate in the cell envelope. PI 4-P phosphatase (1-16:1, 2-16:1), cell envelope (EC 3.1.3.-, 3.1.3.36), encoded by YNL106C [Candida_intermedia@Seq_3335] or YNL106C [Candida_intermedia@Seq_3663]. PMID 22345606.
- H2O + 1-phosphatidyl-1D-myo-inositol 3,5-bisphosphate (1-18:0, 2-16:1) → phosphate + 1-phosphatidyl-1D-myo-inositol 3-phosphate (1-18:0, 2-16:1) in the cell envelope. PI 3,5-P2 phosphatase (1-18:0, 2-16:1), cell envelope (EC 3.1.3.-, 3.1.3.36), encoded by YNL106C [Candida_intermedia@Seq_3335] or YNL106C [Candida_intermedia@Seq_3663]. PMID 22345606.
- H2O + 1-phosphatidyl-1D-myo-inositol 3-phosphate (1-18:0, 2-16:1) → 1-phosphatidyl-1D-myo-inositol (1-18:0, 2-16:1) + phosphate in the cell envelope. PI 3-P phosphatase (1-18:0, 2-16:1), cell envelope (EC 3.1.3.-, 3.1.3.36), encoded by YNL106C [Candida_intermedia@Seq_3335] or YNL106C [Candida_intermedia@Seq_3663]. PMID 22345606.
- ATP + 1-phosphatidyl-1D-myo-inositol (1-18:0, 2-16:1) → H+ + ADP + 1-phosphatidyl-1D-myo-inositol 4-phosphate (1-18:0, 2-16:1) in the cell envelope. phosphatidylinositol 4-kinase (1-18:0, 2-16:1), cell envelope (EC 2.7.1.67), encoded by YJL100W [Candida_intermedia@Seq_744] or YLR305C [Candida_intermedia@Seq_1262]. PMID 22345606.
- ATP + 1-phosphatidyl-1D-myo-inositol 4-phosphate (1-18:0, 2-16:1) → H+ + ADP + 1-phosphatidyl-1D-myo-inositol 4,5-bisphosphate (1-18:0, 2-16:1) in the cell envelope. PI 4-P 5-kinase (1-18:0, 2-16:1), cell envelope (EC 2.7.1.68), encoded by YDR208W [Candida_intermedia@Seq_2209]. PMID 22345606.
- 1-phosphatidyl-1D-myo-inositol 4,5-bisphosphate (1-18:0, 2-16:1) + H2O → 1-phosphatidyl-1D-myo-inositol 4-phosphate (1-18:0, 2-16:1) + phosphate in the cell envelope. PI 4,5-P2 phosphatase (1-18:0, 2-16:1), cell envelope (EC 3.1.3.-, 3.1.3.36), encoded by YNL106C [Candida_intermedia@Seq_3335] or YNL106C [Candida_intermedia@Seq_3663]. PMID 22345606.
- 1-phosphatidyl-1D-myo-inositol 4-phosphate (1-18:0, 2-16:1) + H2O → 1-phosphatidyl-1D-myo-inositol (1-18:0, 2-16:1) + phosphate in the cell envelope. PI 4-P phosphatase (1-18:0, 2-16:1), cell envelope (EC 3.1.3.-, 3.1.3.36), encoded by YNL106C [Candida_intermedia@Seq_3335] or YNL106C [Candida_intermedia@Seq_3663]. PMID 22345606.
- H2O + 1-phosphatidyl-1D-myo-inositol 3,5-bisphosphate (1-18:1, 2-16:1) → phosphate + 1-phosphatidyl-1D-myo-inositol 3-phosphate (1-18:1, 2-16:1) in the cell envelope. PI 3,5-P2 phosphatase (1-18:1, 2-16:1), cell envelope (EC 3.1.3.-, 3.1.3.36), encoded by YNL106C [Candida_intermedia@Seq_3335] or YNL106C [Candida_intermedia@Seq_3663]. PMID 22345606.
- H2O + 1-phosphatidyl-1D-myo-inositol 3-phosphate (1-18:1, 2-16:1) → 1-phosphatidyl-1D-myo-inositol (1-18:1, 2-16:1) + phosphate in the cell envelope. PI 3-P phosphatase (1-18:1, 2-16:1), cell envelope (EC 3.1.3.-, 3.1.3.36), encoded by YNL106C [Candida_intermedia@Seq_3335] or YNL106C [Candida_intermedia@Seq_3663]. PMID 22345606.
- ATP + 1-phosphatidyl-1D-myo-inositol (1-18:1, 2-16:1) → H+ + ADP + 1-phosphatidyl-1D-myo-inositol 4-phosphate (1-18:1, 2-16:1) in the cell envelope. phosphatidylinositol 4-kinase (1-18:1, 2-16:1), cell envelope (EC 2.7.1.67), encoded by YJL100W [Candida_intermedia@Seq_744] or YLR305C [Candida_intermedia@Seq_1262]. PMID 22345606.
- ATP + 1-phosphatidyl-1D-myo-inositol 4-phosphate (1-18:1, 2-16:1) → H+ + ADP + 1-phosphatidyl-1D-myo-inositol 4,5-bisphosphate (1-18:1, 2-16:1) in the cell envelope. PI 4-P 5-kinase (1-18:1, 2-16:1), cell envelope (EC 2.7.1.68), encoded by YDR208W [Candida_intermedia@Seq_2209]. PMID 22345606.
- 1-phosphatidyl-1D-myo-inositol 4,5-bisphosphate (1-18:1, 2-16:1) + H2O → 1-phosphatidyl-1D-myo-inositol 4-phosphate (1-18:1, 2-16:1) + phosphate in the cell envelope. PI 4,5-P2 phosphatase (1-18:1, 2-16:1), cell envelope (EC 3.1.3.-, 3.1.3.36), encoded by YNL106C [Candida_intermedia@Seq_3335] or YNL106C [Candida_intermedia@Seq_3663]. PMID 22345606.
- 1-phosphatidyl-1D-myo-inositol 4-phosphate (1-18:1, 2-16:1) + H2O → 1-phosphatidyl-1D-myo-inositol (1-18:1, 2-16:1) + phosphate in the cell envelope. PI 4-P phosphatase (1-18:1, 2-16:1), cell envelope (EC 3.1.3.-, 3.1.3.36), encoded by YNL106C [Candida_intermedia@Seq_3335] or YNL106C [Candida_intermedia@Seq_3663]. PMID 22345606.
- H2O + 1-phosphatidyl-1D-myo-inositol 3,5-bisphosphate (1-16:0, 2-18:1) → phosphate + 1-phosphatidyl-1D-myo-inositol 3-phosphate (1-16:0, 2-18:1) in the cell envelope. PI 3,5-P2 phosphatase (1-16:0, 2-18:1), cell envelope (EC 3.1.3.-, 3.1.3.36), encoded by YNL106C [Candida_intermedia@Seq_3335] or YNL106C [Candida_intermedia@Seq_3663]. PMID 22345606.
- H2O + 1-phosphatidyl-1D-myo-inositol 3-phosphate (1-16:0, 2-18:1) → 1-phosphatidyl-1D-myo-inositol (1-16:0, 2-18:1) + phosphate in the cell envelope. PI 3-P phosphatase (1-16:0, 2-18:1), cell envelope (EC 3.1.3.-, 3.1.3.36), encoded by YNL106C [Candida_intermedia@Seq_3335] or YNL106C [Candida_intermedia@Seq_3663]. PMID 22345606.
- ATP + 1-phosphatidyl-1D-myo-inositol (1-16:0, 2-18:1) → H+ + ADP + 1-phosphatidyl-1D-myo-inositol 4-phosphate (1-16:0, 2-18:1) in the cell envelope. phosphatidylinositol 4-kinase (1-16:0, 2-18:1), cell envelope (EC 2.7.1.67), encoded by YJL100W [Candida_intermedia@Seq_744] or YLR305C [Candida_intermedia@Seq_1262]. PMID 22345606.
- ATP + 1-phosphatidyl-1D-myo-inositol 4-phosphate (1-16:0, 2-18:1) → H+ + ADP + 1-phosphatidyl-1D-myo-inositol 4,5-bisphosphate (1-16:0, 2-18:1) in the cell envelope. PI 4-P 5-kinase (1-16:0, 2-18:1), cell envelope (EC 2.7.1.68), encoded by YDR208W [Candida_intermedia@Seq_2209]. PMID 22345606.
- 1-phosphatidyl-1D-myo-inositol 4,5-bisphosphate (1-16:0, 2-18:1) + H2O → 1-phosphatidyl-1D-myo-inositol 4-phosphate (1-16:0, 2-18:1) + phosphate in the cell envelope. PI 4,5-P2 phosphatase (1-16:0, 2-18:1), cell envelope (EC 3.1.3.-, 3.1.3.36), encoded by YNL106C [Candida_intermedia@Seq_3335] or YNL106C [Candida_intermedia@Seq_3663]. PMID 22345606.
- 1-phosphatidyl-1D-myo-inositol 4-phosphate (1-16:0, 2-18:1) + H2O → 1-phosphatidyl-1D-myo-inositol (1-16:0, 2-18:1) + phosphate in the cell envelope. PI 4-P phosphatase (1-16:0, 2-18:1), cell envelope (EC 3.1.3.-, 3.1.3.36), encoded by YNL106C [Candida_intermedia@Seq_3335] or YNL106C [Candida_intermedia@Seq_3663]. PMID 22345606.
- H2O + 1-phosphatidyl-1D-myo-inositol 3,5-bisphosphate (1-16:1, 2-18:1) → phosphate + 1-phosphatidyl-1D-myo-inositol 3-phosphate (1-16:1, 2-18:1) in the cell envelope. PI 3,5-P2 phosphatase (1-16:1, 2-18:1), cell envelope (EC 3.1.3.-, 3.1.3.36), encoded by YNL106C [Candida_intermedia@Seq_3335] or YNL106C [Candida_intermedia@Seq_3663]. PMID 22345606.
- H2O + 1-phosphatidyl-1D-myo-inositol 3-phosphate (1-16:1, 2-18:1) → 1-phosphatidyl-1D-myo-inositol (1-16:1, 2-18:1) + phosphate in the cell envelope. PI 3-P phosphatase (1-16:1, 2-18:1), cell envelope (EC 3.1.3.-, 3.1.3.36), encoded by YNL106C [Candida_intermedia@Seq_3335] or YNL106C [Candida_intermedia@Seq_3663]. PMID 22345606.
- ATP + 1-phosphatidyl-1D-myo-inositol (1-16:1, 2-18:1) → H+ + ADP + 1-phosphatidyl-1D-myo-inositol 4-phosphate (1-16:1, 2-18:1) in the cell envelope. phosphatidylinositol 4-kinase (1-16:1, 2-18:1), cell envelope (EC 2.7.1.67), encoded by YJL100W [Candida_intermedia@Seq_744] or YLR305C [Candida_intermedia@Seq_1262]. PMID 22345606.
- ATP + 1-phosphatidyl-1D-myo-inositol 4-phosphate (1-16:1, 2-18:1) → H+ + ADP + 1-phosphatidyl-1D-myo-inositol 4,5-bisphosphate (1-16:1, 2-18:1) in the cell envelope. PI 4-P 5-kinase (1-16:1, 2-18:1), cell envelope (EC 2.7.1.68), encoded by YDR208W [Candida_intermedia@Seq_2209]. PMID 22345606.
- 1-phosphatidyl-1D-myo-inositol 4,5-bisphosphate (1-16:1, 2-18:1) + H2O → 1-phosphatidyl-1D-myo-inositol 4-phosphate (1-16:1, 2-18:1) + phosphate in the cell envelope. PI 4,5-P2 phosphatase (1-16:1, 2-18:1), cell envelope (EC 3.1.3.-, 3.1.3.36), encoded by YNL106C [Candida_intermedia@Seq_3335] or YNL106C [Candida_intermedia@Seq_3663]. PMID 22345606.
- 1-phosphatidyl-1D-myo-inositol 4-phosphate (1-16:1, 2-18:1) + H2O → 1-phosphatidyl-1D-myo-inositol (1-16:1, 2-18:1) + phosphate in the cell envelope. PI 4-P phosphatase (1-16:1, 2-18:1), cell envelope (EC 3.1.3.-, 3.1.3.36), encoded by YNL106C [Candida_intermedia@Seq_3335] or YNL106C [Candida_intermedia@Seq_3663]. PMID 22345606.
- H2O + 1-phosphatidyl-1D-myo-inositol 3,5-bisphosphate (1-18:0, 2-18:1) → phosphate + 1-phosphatidyl-1D-myo-inositol 3-phosphate (1-18:0, 2-18:1) in the cell envelope. PI 3,5-P2 phosphatase (1-18:0, 2-18:1), cell envelope (EC 3.1.3.-, 3.1.3.36), encoded by YNL106C [Candida_intermedia@Seq_3335] or YNL106C [Candida_intermedia@Seq_3663]. PMID 22345606.
- H2O + 1-phosphatidyl-1D-myo-inositol 3-phosphate (1-18:0, 2-18:1) → 1-phosphatidyl-1D-myo-inositol (1-18:0, 2-18:1) + phosphate in the cell envelope. PI 3-P phosphatase (1-18:0, 2-18:1), cell envelope (EC 3.1.3.-, 3.1.3.36), encoded by YNL106C [Candida_intermedia@Seq_3335] or YNL106C [Candida_intermedia@Seq_3663]. PMID 22345606.
- ATP + 1-phosphatidyl-1D-myo-inositol (1-18:0, 2-18:1) → H+ + ADP + 1-phosphatidyl-1D-myo-inositol 4-phosphate (1-18:0, 2-18:1) in the cell envelope. phosphatidylinositol 4-kinase (1-18:0, 2-18:1), cell envelope (EC 2.7.1.67), encoded by YJL100W [Candida_intermedia@Seq_744] or YLR305C [Candida_intermedia@Seq_1262]. PMID 22345606.
- ATP + 1-phosphatidyl-1D-myo-inositol 4-phosphate (1-18:0, 2-18:1) → H+ + ADP + 1-phosphatidyl-1D-myo-inositol 4,5-bisphosphate (1-18:0, 2-18:1) in the cell envelope. PI 4-P 5-kinase (1-18:0, 2-18:1), cell envelope (EC 2.7.1.68), encoded by YDR208W [Candida_intermedia@Seq_2209]. PMID 22345606.
- 1-phosphatidyl-1D-myo-inositol 4,5-bisphosphate (1-18:0, 2-18:1) + H2O → 1-phosphatidyl-1D-myo-inositol 4-phosphate (1-18:0, 2-18:1) + phosphate in the cell envelope. PI 4,5-P2 phosphatase (1-18:0, 2-18:1), cell envelope (EC 3.1.3.-, 3.1.3.36), encoded by YNL106C [Candida_intermedia@Seq_3335] or YNL106C [Candida_intermedia@Seq_3663]. PMID 22345606.
- 1-phosphatidyl-1D-myo-inositol 4-phosphate (1-18:0, 2-18:1) + H2O → 1-phosphatidyl-1D-myo-inositol (1-18:0, 2-18:1) + phosphate in the cell envelope. PI 4-P phosphatase (1-18:0, 2-18:1), cell envelope (EC 3.1.3.-, 3.1.3.36), encoded by YNL106C [Candida_intermedia@Seq_3335] or YNL106C [Candida_intermedia@Seq_3663]. PMID 22345606.
- H2O + 1-phosphatidyl-1D-myo-inositol 3,5-bisphosphate (1-18:1, 2-18:1) → phosphate + 1-phosphatidyl-1D-myo-inositol 3-phosphate (1-18:1, 2-18:1) in the cell envelope. PI 3,5-P2 phosphatase (1-18:1, 2-18:1), cell envelope (EC 3.1.3.-, 3.1.3.36), encoded by YNL106C [Candida_intermedia@Seq_3335] or YNL106C [Candida_intermedia@Seq_3663]. PMID 22345606.
- H2O + 1-phosphatidyl-1D-myo-inositol 3-phosphate (1-18:1, 2-18:1) → 1-phosphatidyl-1D-myo-inositol (1-18:1, 2-18:1) + phosphate in the cell envelope. PI 3-P phosphatase (1-18:1, 2-18:1), cell envelope (EC 3.1.3.-, 3.1.3.36), encoded by YNL106C [Candida_intermedia@Seq_3335] or YNL106C [Candida_intermedia@Seq_3663]. PMID 22345606.
- ATP + 1-phosphatidyl-1D-myo-inositol (1-18:1, 2-18:1) → H+ + ADP + 1-phosphatidyl-1D-myo-inositol 4-phosphate (1-18:1, 2-18:1) in the cell envelope. phosphatidylinositol 4-kinase (1-18:1, 2-18:1), cell envelope (EC 2.7.1.67), encoded by YJL100W [Candida_intermedia@Seq_744] or YLR305C [Candida_intermedia@Seq_1262]. PMID 22345606.
- ATP + 1-phosphatidyl-1D-myo-inositol 4-phosphate (1-18:1, 2-18:1) → H+ + ADP + 1-phosphatidyl-1D-myo-inositol 4,5-bisphosphate (1-18:1, 2-18:1) in the cell envelope. PI 4-P 5-kinase (1-18:1, 2-18:1), cell envelope (EC 2.7.1.68), encoded by YDR208W [Candida_intermedia@Seq_2209]. PMID 22345606.
- 1-phosphatidyl-1D-myo-inositol 4,5-bisphosphate (1-18:1, 2-18:1) + H2O → 1-phosphatidyl-1D-myo-inositol 4-phosphate (1-18:1, 2-18:1) + phosphate in the cell envelope. PI 4,5-P2 phosphatase (1-18:1, 2-18:1), cell envelope (EC 3.1.3.-, 3.1.3.36), encoded by YNL106C [Candida_intermedia@Seq_3335] or YNL106C [Candida_intermedia@Seq_3663]. PMID 22345606.
- 1-phosphatidyl-1D-myo-inositol 4-phosphate (1-18:1, 2-18:1) + H2O → 1-phosphatidyl-1D-myo-inositol (1-18:1, 2-18:1) + phosphate in the cell envelope. PI 4-P phosphatase (1-18:1, 2-18:1), cell envelope (EC 3.1.3.-, 3.1.3.36), encoded by YNL106C [Candida_intermedia@Seq_3335] or YNL106C [Candida_intermedia@Seq_3663]. PMID 22345606.
- H2O + 1-phosphatidyl-1D-myo-inositol 3,5-bisphosphate (1-16:0, 2-16:1) → phosphate + 1-phosphatidyl-1D-myo-inositol 3-phosphate (1-16:0, 2-16:1) in the cytoplasm. PI 3,5-P2 phosphatase (1-16:0, 2-16:1), cytoplasm (EC 3.1.3.-, 3.1.3.36), encoded by YNL106C [Candida_intermedia@Seq_3335] or YNL106C [Candida_intermedia@Seq_3663]. PMID 22345606.
- H2O + 1-phosphatidyl-1D-myo-inositol 3-phosphate (1-16:0, 2-16:1) → phosphate + 1-phosphatidyl-1D-myo-inositol (1-16:0, 2-16:1) in the cytoplasm. PI 3-P phosphatase (1-16:0, 2-16:1), cytoplasm (EC 3.1.3.-, 3.1.3.36, 3.1.3.64), encoded by YNL106C [Candida_intermedia@Seq_3335] or YNL106C [Candida_intermedia@Seq_3663]. PMID 22345606.
- H2O + 1-phosphatidyl-1D-myo-inositol 3,5-bisphosphate (1-16:1, 2-16:1) → phosphate + 1-phosphatidyl-1D-myo-inositol 3-phosphate (1-16:1, 2-16:1) in the cytoplasm. PI 3,5-P2 phosphatase (1-16:1, 2-16:1), cytoplasm (EC 3.1.3.-, 3.1.3.36), encoded by YNL106C [Candida_intermedia@Seq_3335] or YNL106C [Candida_intermedia@Seq_3663]. PMID 22345606.
- H2O + 1-phosphatidyl-1D-myo-inositol 3-phosphate (1-16:1, 2-16:1) → phosphate + 1-phosphatidyl-1D-myo-inositol (1-16:1, 2-16:1) in the cytoplasm. PI 3-P phosphatase (1-16:1, 2-16:1), cytoplasm (EC 3.1.3.-, 3.1.3.36, 3.1.3.64), encoded by YNL106C [Candida_intermedia@Seq_3335] or YNL106C [Candida_intermedia@Seq_3663]. PMID 22345606.
- H2O + 1-phosphatidyl-1D-myo-inositol 3,5-bisphosphate (1-18:0, 2-16:1) → phosphate + 1-phosphatidyl-1D-myo-inositol 3-phosphate (1-18:0, 2-16:1) in the cytoplasm. PI 3,5-P2 phosphatase (1-18:0, 2-16:1), cytoplasm (EC 3.1.3.-, 3.1.3.36), encoded by YNL106C [Candida_intermedia@Seq_3335] or YNL106C [Candida_intermedia@Seq_3663]. PMID 22345606.
- H2O + 1-phosphatidyl-1D-myo-inositol 3-phosphate (1-18:0, 2-16:1) → phosphate + 1-phosphatidyl-1D-myo-inositol (1-18:0, 2-16:1) in the cytoplasm. PI 3-P phosphatase (1-18:0, 2-16:1), cytoplasm (EC 3.1.3.-, 3.1.3.36, 3.1.3.64), encoded by YNL106C [Candida_intermedia@Seq_3335] or YNL106C [Candida_intermedia@Seq_3663]. PMID 22345606.
- H2O + 1-phosphatidyl-1D-myo-inositol 3,5-bisphosphate (1-18:1, 2-16:1) → phosphate + 1-phosphatidyl-1D-myo-inositol 3-phosphate (1-18:1, 2-16:1) in the cytoplasm. PI 3,5-P2 phosphatase (1-18:1, 2-16:1), cytoplasm (EC 3.1.3.-, 3.1.3.36), encoded by YNL106C [Candida_intermedia@Seq_3335] or YNL106C [Candida_intermedia@Seq_3663]. PMID 22345606.
- H2O + 1-phosphatidyl-1D-myo-inositol 3-phosphate (1-18:1, 2-16:1) → phosphate + 1-phosphatidyl-1D-myo-inositol (1-18:1, 2-16:1) in the cytoplasm. PI 3-P phosphatase (1-18:1, 2-16:1), cytoplasm (EC 3.1.3.-, 3.1.3.36, 3.1.3.64), encoded by YNL106C [Candida_intermedia@Seq_3335] or YNL106C [Candida_intermedia@Seq_3663]. PMID 22345606.
- H2O + 1-phosphatidyl-1D-myo-inositol 3,5-bisphosphate (1-16:0, 2-18:1) → phosphate + 1-phosphatidyl-1D-myo-inositol 3-phosphate (1-16:0, 2-18:1) in the cytoplasm. PI 3,5-P2 phosphatase (1-16:0, 2-18:1), cytoplasm (EC 3.1.3.-, 3.1.3.36), encoded by YNL106C [Candida_intermedia@Seq_3335] or YNL106C [Candida_intermedia@Seq_3663]. PMID 22345606.
- H2O + 1-phosphatidyl-1D-myo-inositol 3-phosphate (1-16:0, 2-18:1) → phosphate + 1-phosphatidyl-1D-myo-inositol (1-16:0, 2-18:1) in the cytoplasm. PI 3-P phosphatase (1-16:0, 2-18:1), cytoplasm (EC 3.1.3.-, 3.1.3.36, 3.1.3.64), encoded by YNL106C [Candida_intermedia@Seq_3335] or YNL106C [Candida_intermedia@Seq_3663]. PMID 22345606.
- H2O + 1-phosphatidyl-1D-myo-inositol 3,5-bisphosphate (1-16:1, 2-18:1) → phosphate + 1-phosphatidyl-1D-myo-inositol 3-phosphate (1-16:1, 2-18:1) in the cytoplasm. PI 3,5-P2 phosphatase (1-16:1, 2-18:1), cytoplasm (EC 3.1.3.-, 3.1.3.36), encoded by YNL106C [Candida_intermedia@Seq_3335] or YNL106C [Candida_intermedia@Seq_3663]. PMID 22345606.
- H2O + 1-phosphatidyl-1D-myo-inositol 3-phosphate (1-16:1, 2-18:1) → phosphate + 1-phosphatidyl-1D-myo-inositol (1-16:1, 2-18:1) in the cytoplasm. PI 3-P phosphatase (1-16:1, 2-18:1), cytoplasm (EC 3.1.3.-, 3.1.3.36, 3.1.3.64), encoded by YNL106C [Candida_intermedia@Seq_3335] or YNL106C [Candida_intermedia@Seq_3663]. PMID 22345606.
- H2O + 1-phosphatidyl-1D-myo-inositol 3,5-bisphosphate (1-18:0, 2-18:1) → phosphate + 1-phosphatidyl-1D-myo-inositol 3-phosphate (1-18:0, 2-18:1) in the cytoplasm. PI 3,5-P2 phosphatase (1-18:0, 2-18:1), cytoplasm (EC 3.1.3.-, 3.1.3.36), encoded by YNL106C [Candida_intermedia@Seq_3335] or YNL106C [Candida_intermedia@Seq_3663]. PMID 22345606.
- H2O + 1-phosphatidyl-1D-myo-inositol 3-phosphate (1-18:0, 2-18:1) → phosphate + 1-phosphatidyl-1D-myo-inositol (1-18:0, 2-18:1) in the cytoplasm. PI 3-P phosphatase (1-18:0, 2-18:1), cytoplasm (EC 3.1.3.-, 3.1.3.36, 3.1.3.64), encoded by YNL106C [Candida_intermedia@Seq_3335] or YNL106C [Candida_intermedia@Seq_3663]. PMID 22345606.
- H2O + 1-phosphatidyl-1D-myo-inositol 3,5-bisphosphate (1-18:1, 2-18:1) → phosphate + 1-phosphatidyl-1D-myo-inositol 3-phosphate (1-18:1, 2-18:1) in the cytoplasm. PI 3,5-P2 phosphatase (1-18:1, 2-18:1), cytoplasm (EC 3.1.3.-, 3.1.3.36), encoded by YNL106C [Candida_intermedia@Seq_3335] or YNL106C [Candida_intermedia@Seq_3663]. PMID 22345606.
- H2O + 1-phosphatidyl-1D-myo-inositol 3-phosphate (1-18:1, 2-18:1) → phosphate + 1-phosphatidyl-1D-myo-inositol (1-18:1, 2-18:1) in the cytoplasm. PI 3-P phosphatase (1-18:1, 2-18:1), cytoplasm (EC 3.1.3.-, 3.1.3.36, 3.1.3.64), encoded by YNL106C [Candida_intermedia@Seq_3335] or YNL106C [Candida_intermedia@Seq_3663]. PMID 22345606.
- H2O + 1-phosphatidyl-1D-myo-inositol 4,5-bisphosphate (1-16:0, 2-16:1) → phosphate + 1-phosphatidyl-1D-myo-inositol 4-phosphate (1-16:0, 2-16:1) in the cytoplasm. PI 4,5-P2 phosphatase (1-16:0, 2-16:1), cytoplasm (EC 3.1.3.-, 3.1.3.36), encoded by YNL106C [Candida_intermedia@Seq_3335] or YNL106C [Candida_intermedia@Seq_3663]. PMID 22345606.
- H2O + 1-phosphatidyl-1D-myo-inositol 4-phosphate (1-16:0, 2-16:1) → phosphate + 1-phosphatidyl-1D-myo-inositol (1-16:0, 2-16:1) in the cytoplasm. PI 4-P phosphatase (1-16:0, 2-16:1), cytoplasm (EC 3.1.3.-, 3.1.3.36), encoded by YNL106C [Candida_intermedia@Seq_3335] or YNL106C [Candida_intermedia@Seq_3663]. PMID 22345606.
- H2O + 1-phosphatidyl-1D-myo-inositol 4,5-bisphosphate (1-16:1, 2-16:1) → phosphate + 1-phosphatidyl-1D-myo-inositol 4-phosphate (1-16:1, 2-16:1) in the cytoplasm. PI 4,5-P2 phosphatase (1-16:1, 2-16:1), cytoplasm (EC 3.1.3.-, 3.1.3.36), encoded by YNL106C [Candida_intermedia@Seq_3335] or YNL106C [Candida_intermedia@Seq_3663]. PMID 22345606.
- H2O + 1-phosphatidyl-1D-myo-inositol 4-phosphate (1-16:1, 2-16:1) → phosphate + 1-phosphatidyl-1D-myo-inositol (1-16:1, 2-16:1) in the cytoplasm. PI 4-P phosphatase (1-16:1, 2-16:1), cytoplasm (EC 3.1.3.-, 3.1.3.36), encoded by YNL106C [Candida_intermedia@Seq_3335] or YNL106C [Candida_intermedia@Seq_3663]. PMID 22345606.
- H2O + 1-phosphatidyl-1D-myo-inositol 4,5-bisphosphate (1-18:0, 2-16:1) → phosphate + 1-phosphatidyl-1D-myo-inositol 4-phosphate (1-18:0, 2-16:1) in the cytoplasm. PI 4,5-P2 phosphatase (1-18:0, 2-16:1), cytoplasm (EC 3.1.3.-, 3.1.3.36), encoded by YNL106C [Candida_intermedia@Seq_3335] or YNL106C [Candida_intermedia@Seq_3663]. PMID 22345606.
- H2O + 1-phosphatidyl-1D-myo-inositol 4-phosphate (1-18:0, 2-16:1) → phosphate + 1-phosphatidyl-1D-myo-inositol (1-18:0, 2-16:1) in the cytoplasm. PI 4-P phosphatase (1-18:0, 2-16:1), cytoplasm (EC 3.1.3.-, 3.1.3.36), encoded by YNL106C [Candida_intermedia@Seq_3335] or YNL106C [Candida_intermedia@Seq_3663]. PMID 22345606.
- H2O + 1-phosphatidyl-1D-myo-inositol 4,5-bisphosphate (1-18:1, 2-16:1) → phosphate + 1-phosphatidyl-1D-myo-inositol 4-phosphate (1-18:1, 2-16:1) in the cytoplasm. PI 4,5-P2 phosphatase (1-18:1, 2-16:1), cytoplasm (EC 3.1.3.-, 3.1.3.36), encoded by YNL106C [Candida_intermedia@Seq_3335] or YNL106C [Candida_intermedia@Seq_3663]. PMID 22345606.
- H2O + 1-phosphatidyl-1D-myo-inositol 4-phosphate (1-18:1, 2-16:1) → phosphate + 1-phosphatidyl-1D-myo-inositol (1-18:1, 2-16:1) in the cytoplasm. PI 4-P phosphatase (1-18:1, 2-16:1), cytoplasm (EC 3.1.3.-, 3.1.3.36), encoded by YNL106C [Candida_intermedia@Seq_3335] or YNL106C [Candida_intermedia@Seq_3663]. PMID 22345606.
- H2O + 1-phosphatidyl-1D-myo-inositol 4,5-bisphosphate (1-16:0, 2-18:1) → phosphate + 1-phosphatidyl-1D-myo-inositol 4-phosphate (1-16:0, 2-18:1) in the cytoplasm. PI 4,5-P2 phosphatase (1-16:0, 2-18:1), cytoplasm (EC 3.1.3.-, 3.1.3.36), encoded by YNL106C [Candida_intermedia@Seq_3335] or YNL106C [Candida_intermedia@Seq_3663]. PMID 22345606.
- H2O + 1-phosphatidyl-1D-myo-inositol 4-phosphate (1-16:0, 2-18:1) → phosphate + 1-phosphatidyl-1D-myo-inositol (1-16:0, 2-18:1) in the cytoplasm. PI 4-P phosphatase (1-16:0, 2-18:1), cytoplasm (EC 3.1.3.-, 3.1.3.36), encoded by YNL106C [Candida_intermedia@Seq_3335] or YNL106C [Candida_intermedia@Seq_3663]. PMID 22345606.
- H2O + 1-phosphatidyl-1D-myo-inositol 4,5-bisphosphate (1-16:1, 2-18:1) → phosphate + 1-phosphatidyl-1D-myo-inositol 4-phosphate (1-16:1, 2-18:1) in the cytoplasm. PI 4,5-P2 phosphatase (1-16:1, 2-18:1), cytoplasm (EC 3.1.3.-, 3.1.3.36), encoded by YNL106C [Candida_intermedia@Seq_3335] or YNL106C [Candida_intermedia@Seq_3663]. PMID 22345606.
- H2O + 1-phosphatidyl-1D-myo-inositol 4-phosphate (1-16:1, 2-18:1) → phosphate + 1-phosphatidyl-1D-myo-inositol (1-16:1, 2-18:1) in the cytoplasm. PI 4-P phosphatase (1-16:1, 2-18:1), cytoplasm (EC 3.1.3.-, 3.1.3.36), encoded by YNL106C [Candida_intermedia@Seq_3335] or YNL106C [Candida_intermedia@Seq_3663]. PMID 22345606.
- H2O + 1-phosphatidyl-1D-myo-inositol 4,5-bisphosphate (1-18:0, 2-18:1) → phosphate + 1-phosphatidyl-1D-myo-inositol 4-phosphate (1-18:0, 2-18:1) in the cytoplasm. PI 4,5-P2 phosphatase (1-18:0, 2-18:1), cytoplasm (EC 3.1.3.-, 3.1.3.36), encoded by YNL106C [Candida_intermedia@Seq_3335] or YNL106C [Candida_intermedia@Seq_3663]. PMID 22345606.
- H2O + 1-phosphatidyl-1D-myo-inositol 4-phosphate (1-18:0, 2-18:1) → phosphate + 1-phosphatidyl-1D-myo-inositol (1-18:0, 2-18:1) in the cytoplasm. PI 4-P phosphatase (1-18:0, 2-18:1), cytoplasm (EC 3.1.3.-, 3.1.3.36), encoded by YNL106C [Candida_intermedia@Seq_3335] or YNL106C [Candida_intermedia@Seq_3663]. PMID 22345606.
- H2O + 1-phosphatidyl-1D-myo-inositol 4,5-bisphosphate (1-18:1, 2-18:1) → phosphate + 1-phosphatidyl-1D-myo-inositol 4-phosphate (1-18:1, 2-18:1) in the cytoplasm. PI 4,5-P2 phosphatase (1-18:1, 2-18:1), cytoplasm (EC 3.1.3.-, 3.1.3.36), encoded by YNL106C [Candida_intermedia@Seq_3335] or YNL106C [Candida_intermedia@Seq_3663]. PMID 22345606.
- H2O + 1-phosphatidyl-1D-myo-inositol 4-phosphate (1-18:1, 2-18:1) → phosphate + 1-phosphatidyl-1D-myo-inositol (1-18:1, 2-18:1) in the cytoplasm. PI 4-P phosphatase (1-18:1, 2-18:1), cytoplasm (EC 3.1.3.-, 3.1.3.36), encoded by YNL106C [Candida_intermedia@Seq_3335] or YNL106C [Candida_intermedia@Seq_3663]. PMID 22345606.
- H2O + 1-phosphatidyl-1D-myo-inositol 4,5-bisphosphate (1-16:0, 2-16:1) → phosphate + 1-phosphatidyl-1D-myo-inositol 4-phosphate (1-16:0, 2-16:1) in the endoplasmic reticulum membrane. PI 4,5-P2 phosphatase (1-16:0, 2-16:1), ER membrane (EC 3.1.3.36), encoded by YOL065C [Candida_intermedia@Seq_2159]. PMID 22345606.
- H2O + 1-phosphatidyl-1D-myo-inositol 4-phosphate (1-16:0, 2-16:1) → phosphate + 1-phosphatidyl-1D-myo-inositol (1-16:0, 2-16:1) in the endoplasmic reticulum membrane. PI 4-P phosphatase (1-16:0, 2-16:1), ER membrane (EC 3.1.3.-), encoded by YKL212W [Candida_intermedia@Seq_4857]. PMID 22345606.
- H2O + 1-phosphatidyl-1D-myo-inositol 4,5-bisphosphate (1-16:1, 2-16:1) → phosphate + 1-phosphatidyl-1D-myo-inositol 4-phosphate (1-16:1, 2-16:1) in the endoplasmic reticulum membrane. PI 4,5-P2 phosphatase (1-16:1, 2-16:1), ER membrane (EC 3.1.3.36), encoded by YOL065C [Candida_intermedia@Seq_2159]. PMID 22345606.
- H2O + 1-phosphatidyl-1D-myo-inositol 4-phosphate (1-16:1, 2-16:1) → phosphate + 1-phosphatidyl-1D-myo-inositol (1-16:1, 2-16:1) in the endoplasmic reticulum membrane. PI 4-P phosphatase (1-16:1, 2-16:1), ER membrane (EC 3.1.3.-), encoded by YKL212W [Candida_intermedia@Seq_4857]. PMID 22345606.
- H2O + 1-phosphatidyl-1D-myo-inositol 4,5-bisphosphate (1-18:0, 2-16:1) → phosphate + 1-phosphatidyl-1D-myo-inositol 4-phosphate (1-18:0, 2-16:1) in the endoplasmic reticulum membrane. PI 4,5-P2 phosphatase (1-18:0, 2-16:1), ER membrane (EC 3.1.3.36), encoded by YOL065C [Candida_intermedia@Seq_2159]. PMID 22345606.
- H2O + 1-phosphatidyl-1D-myo-inositol 4-phosphate (1-18:0, 2-16:1) → phosphate + 1-phosphatidyl-1D-myo-inositol (1-18:0, 2-16:1) in the endoplasmic reticulum membrane. PI 4-P phosphatase (1-18:0, 2-16:1), ER membrane (EC 3.1.3.-), encoded by YKL212W [Candida_intermedia@Seq_4857]. PMID 22345606.
- H2O + 1-phosphatidyl-1D-myo-inositol 4,5-bisphosphate (1-18:1, 2-16:1) → phosphate + 1-phosphatidyl-1D-myo-inositol 4-phosphate (1-18:1, 2-16:1) in the endoplasmic reticulum membrane. PI 4,5-P2 phosphatase (1-18:1, 2-16:1), ER membrane (EC 3.1.3.36), encoded by YOL065C [Candida_intermedia@Seq_2159]. PMID 22345606.
- H2O + 1-phosphatidyl-1D-myo-inositol 4-phosphate (1-18:1, 2-16:1) → phosphate + 1-phosphatidyl-1D-myo-inositol (1-18:1, 2-16:1) in the endoplasmic reticulum membrane. PI 4-P phosphatase (1-18:1, 2-16:1), ER membrane (EC 3.1.3.-), encoded by YKL212W [Candida_intermedia@Seq_4857]. PMID 22345606.
- H2O + 1-phosphatidyl-1D-myo-inositol 4,5-bisphosphate (1-16:0, 2-18:1) → phosphate + 1-phosphatidyl-1D-myo-inositol 4-phosphate (1-16:0, 2-18:1) in the endoplasmic reticulum membrane. PI 4,5-P2 phosphatase (1-16:0, 2-18:1), ER membrane (EC 3.1.3.36), encoded by YOL065C [Candida_intermedia@Seq_2159]. PMID 22345606.
- H2O + 1-phosphatidyl-1D-myo-inositol 4-phosphate (1-16:0, 2-18:1) → phosphate + 1-phosphatidyl-1D-myo-inositol (1-16:0, 2-18:1) in the endoplasmic reticulum membrane. PI 4-P phosphatase (1-16:0, 2-18:1), ER membrane (EC 3.1.3.-), encoded by YKL212W [Candida_intermedia@Seq_4857]. PMID 22345606.
- H2O + 1-phosphatidyl-1D-myo-inositol 4,5-bisphosphate (1-16:1, 2-18:1) → phosphate + 1-phosphatidyl-1D-myo-inositol 4-phosphate (1-16:1, 2-18:1) in the endoplasmic reticulum membrane. PI 4,5-P2 phosphatase (1-16:1, 2-18:1), ER membrane (EC 3.1.3.36), encoded by YOL065C [Candida_intermedia@Seq_2159]. PMID 22345606.
- H2O + 1-phosphatidyl-1D-myo-inositol 4-phosphate (1-16:1, 2-18:1) → phosphate + 1-phosphatidyl-1D-myo-inositol (1-16:1, 2-18:1) in the endoplasmic reticulum membrane. PI 4-P phosphatase (1-16:1, 2-18:1), ER membrane (EC 3.1.3.-), encoded by YKL212W [Candida_intermedia@Seq_4857]. PMID 22345606.
- H2O + 1-phosphatidyl-1D-myo-inositol 4,5-bisphosphate (1-18:0, 2-18:1) → phosphate + 1-phosphatidyl-1D-myo-inositol 4-phosphate (1-18:0, 2-18:1) in the endoplasmic reticulum membrane. PI 4,5-P2 phosphatase (1-18:0, 2-18:1), ER membrane (EC 3.1.3.36), encoded by YOL065C [Candida_intermedia@Seq_2159]. PMID 22345606.
- H2O + 1-phosphatidyl-1D-myo-inositol 4-phosphate (1-18:0, 2-18:1) → phosphate + 1-phosphatidyl-1D-myo-inositol (1-18:0, 2-18:1) in the endoplasmic reticulum membrane. PI 4-P phosphatase (1-18:0, 2-18:1), ER membrane (EC 3.1.3.-), encoded by YKL212W [Candida_intermedia@Seq_4857]. PMID 22345606.
- H2O + 1-phosphatidyl-1D-myo-inositol 4,5-bisphosphate (1-18:1, 2-18:1) → phosphate + 1-phosphatidyl-1D-myo-inositol 4-phosphate (1-18:1, 2-18:1) in the endoplasmic reticulum membrane. PI 4,5-P2 phosphatase (1-18:1, 2-18:1), ER membrane (EC 3.1.3.36), encoded by YOL065C [Candida_intermedia@Seq_2159]. PMID 22345606.
- H2O + 1-phosphatidyl-1D-myo-inositol 4-phosphate (1-18:1, 2-18:1) → phosphate + 1-phosphatidyl-1D-myo-inositol (1-18:1, 2-18:1) in the endoplasmic reticulum membrane. PI 4-P phosphatase (1-18:1, 2-18:1), ER membrane (EC 3.1.3.-), encoded by YKL212W [Candida_intermedia@Seq_4857]. PMID 22345606.

Subsystem: Inositol phosphate metabolism